Protein glycosylation in Pseudonocardia thermophila

Class: Protein modification. Proteins placed by automatic annotation (unreviewed entries).

Other members. Genes: SAMN05443637_10514 (A0A1M6RIY2)
